74940 (GEMsforTrophicLevels): Formation and hydrolysis of cholesterol esters (part 2 of 2)
Organism: Oncorhynchus tshawytscha
179 reactions and 9 genes.

82. Acyl Coenzyme A:Cholesterol O-Acyltransferase, EC 2.3.1.26
   (13Z)-octadecenoyl-CoA + cholesterol → cholesterol-ester-13-octade + CoA  (endoplasmic reticulum)
   Genes: soat2 or soat1

83. Steryl-Ester Acylhydrolase, EC 3.1.1.13
   cholesterol-ester-13-octade + H2O → (13Z)-octadecenoic acid + cholesterol + H+  (endoplasmic reticulum)
   Genes: LOC112219357 or LOC112224274 or ENSOTSG00005010403 or ENSOTSG00005010546 or lipf or ENSOTSG00005033792 or ENSOTSG00005033830

84. Acyl Coenzyme A:Cholesterol O-Acyltransferase, EC 2.3.1.26
   cholesterol + cis-vaccenoyl-CoA → cholesterol-ester-cis-vac + CoA  (endoplasmic reticulum)
   Genes: soat2 or soat1

85. Steryl-Ester Acylhydrolase, EC 3.1.1.13
   cholesterol-ester-cis-vac + H2O → cholesterol + cis-vaccenic acid + H+  (endoplasmic reticulum)
   Genes: LOC112219357 or LOC112224274 or ENSOTSG00005010403 or ENSOTSG00005010546 or lipf or ENSOTSG00005033792 or ENSOTSG00005033830

86. HMR_3641, EC 2.3.1.26
   cholesterol + oleoyl-CoA → cholesterol-ester-ol + CoA  (endoplasmic reticulum)
   Genes: soat2 or soat1
   Evidence: PMID 2760547, 7822296, 9242919

87. HMR_3700, EC 3.1.1.13
   cholesterol-ester-ol + H2O → cholesterol + H+ + oleate  (endoplasmic reticulum)
   Genes: LOC112219357 or LOC112224274 or ENSOTSG00005010403 or ENSOTSG00005010546 or lipf or ENSOTSG00005033792 or ENSOTSG00005033830
   Evidence: PMID 11230747, 8112342

88. Acyl Coenzyme A:Cholesterol O-Acyltransferase, EC 2.3.1.26
   (9E)-octadecenoyl-CoA + cholesterol → cholesterol-ester-9-octa + CoA  (endoplasmic reticulum)
   Genes: soat2 or soat1

89. Steryl-Ester Acylhydrolase, EC 3.1.1.13
   cholesterol-ester-9-octa + H2O → cholesterol + elaidate + H+  (endoplasmic reticulum)
   Genes: LOC112219357 or LOC112224274 or ENSOTSG00005010403 or ENSOTSG00005010546 or lipf or ENSOTSG00005033792 or ENSOTSG00005033830

90. HMR_3643, EC 2.3.1.26
   (7Z)-octadecenoyl-CoA + cholesterol → cholesterol-ester-7-octade + CoA  (endoplasmic reticulum)
   Genes: soat2 or soat1

91. HMR_3702, EC 3.1.1.13
   cholesterol-ester-7-octade + H2O → (7Z)-octadecenoic acid + cholesterol + H+  (endoplasmic reticulum)
   Genes: LOC112219357 or LOC112224274 or ENSOTSG00005010403 or ENSOTSG00005010546 or lipf or ENSOTSG00005033792 or ENSOTSG00005033830

92. Acyl Coenzyme A:Cholesterol O-Acyltransferase, EC 2.3.1.26
   (6Z,9Z)-octadecadienoyl-CoA + cholesterol → cholesterol-ester-6,9-octa + CoA  (endoplasmic reticulum)
   Genes: soat2 or soat1

93. Steryl-Ester Acylhydrolase, EC 3.1.1.13
   cholesterol-ester-6,9-octa + H2O → (6Z,9Z)-octadecadienoic acid + cholesterol + H+  (endoplasmic reticulum)
   Genes: LOC112219357 or LOC112224274 or ENSOTSG00005010403 or ENSOTSG00005010546 or lipf or ENSOTSG00005033792 or ENSOTSG00005033830

94. Acyl Coenzyme A:Cholesterol O-Acyltransferase, EC 2.3.1.26
   cholesterol + nonadecanoyl-CoA → cholesterol-ester-nanode + CoA  (endoplasmic reticulum)
   Genes: soat2 or soat1

95. Steryl-Ester Acylhydrolase, EC 3.1.1.13
   cholesterol-ester-nanode + H2O → cholesterol + H+ + nonadecylic acid  (endoplasmic reticulum)
   Genes: LOC112219357 or LOC112224274 or ENSOTSG00005010403 or ENSOTSG00005010546 or lipf or ENSOTSG00005033792 or ENSOTSG00005033830

96. Acyl Coenzyme A:Cholesterol O-Acyltransferase, EC 2.3.1.26
   cholesterol + eicosanoyl-CoA → cholesterol-ester-eico + CoA  (endoplasmic reticulum)
   Genes: soat2 or soat1

97. Steryl-Ester Acylhydrolase, EC 3.1.1.13
   cholesterol-ester-eico + H2O → cholesterol + eicosanoate + H+  (endoplasmic reticulum)
   Genes: LOC112219357 or LOC112224274 or ENSOTSG00005010403 or ENSOTSG00005010546 or lipf or ENSOTSG00005033792 or ENSOTSG00005033830

98. Acyl Coenzyme A:Cholesterol O-Acyltransferase, EC 2.3.1.26
   (13Z)-eicosenoyl-CoA + cholesterol → cholesterol-ester-13-eicose + CoA  (endoplasmic reticulum)
   Genes: soat2 or soat1

99. Steryl-Ester Acylhydrolase, EC 3.1.1.13
   cholesterol-ester-13-eicose + H2O → (13Z)-eicosenoic acid + cholesterol + H+  (endoplasmic reticulum)
   Genes: LOC112219357 or LOC112224274 or ENSOTSG00005010403 or ENSOTSG00005010546 or lipf or ENSOTSG00005033792 or ENSOTSG00005033830

100. Acyl Coenzyme A:Cholesterol O-Acyltransferase, EC 2.3.1.26
   (11Z)-eicosenoyl-CoA + cholesterol → cholesterol-ester-11-eico + CoA  (endoplasmic reticulum)
   Genes: soat2 or soat1

101. Steryl-Ester Acylhydrolase, EC 3.1.1.13
   cholesterol-ester-11-eico + H2O → cholesterol + cis-gondoic acid + H+  (endoplasmic reticulum)
   Genes: LOC112219357 or LOC112224274 or ENSOTSG00005010403 or ENSOTSG00005010546 or lipf or ENSOTSG00005033792 or ENSOTSG00005033830

102. Acyl Coenzyme A:Cholesterol O-Acyltransferase, EC 2.3.1.26
   9-eicosenoyl-CoA + cholesterol → cholesterol-ester-9-eicose + CoA  (endoplasmic reticulum)
   Genes: soat2 or soat1

103. Steryl-Ester Acylhydrolase, EC 3.1.1.13
   cholesterol-ester-9-eicose + H2O → 9-eicosenoic acid + cholesterol + H+  (endoplasmic reticulum)
   Genes: LOC112219357 or LOC112224274 or ENSOTSG00005010403 or ENSOTSG00005010546 or lipf or ENSOTSG00005033792 or ENSOTSG00005033830

104. Acyl Coenzyme A:Cholesterol O-Acyltransferase, EC 2.3.1.26
   (8Z,11Z)-eicosadienoyl-CoA + cholesterol → cholesterol-ester-8,11-eico + CoA  (endoplasmic reticulum)
   Genes: soat2 or soat1

105. Steryl-Ester Acylhydrolase, EC 3.1.1.13
   cholesterol-ester-8,11-eico + H2O → 8,11-eicosadienoic acid + cholesterol + H+  (endoplasmic reticulum)
   Genes: LOC112219357 or LOC112224274 or ENSOTSG00005010403 or ENSOTSG00005010546 or lipf or ENSOTSG00005033792 or ENSOTSG00005033830

106. Acyl Coenzyme A:Cholesterol O-Acyltransferase, EC 2.3.1.26
   (5Z,8Z,11Z)-eicosatrienoyl-CoA + cholesterol → cholesterol-ester-5,8,11-eico + CoA  (endoplasmic reticulum)
   Genes: soat2 or soat1

107. Steryl-Ester Acylhydrolase, EC 3.1.1.13
   cholesterol-ester-5,8,11-eico + H2O → cholesterol + H+ + mead acid  (endoplasmic reticulum)
   Genes: LOC112219357 or LOC112224274 or ENSOTSG00005010403 or ENSOTSG00005010546 or lipf or ENSOTSG00005033792 or ENSOTSG00005033830

108. Acyl Coenzyme A:Cholesterol O-Acyltransferase, EC 2.3.1.26
   cholesterol + heneicosanoyl-CoA → cholesterol-ester-heneico + CoA  (endoplasmic reticulum)
   Genes: soat2 or soat1

109. Steryl-Ester Acylhydrolase, EC 3.1.1.13
   cholesterol-ester-heneico + H2O → cholesterol + H+ + henicosanoic acid  (endoplasmic reticulum)
   Genes: LOC112219357 or LOC112224274 or ENSOTSG00005010403 or ENSOTSG00005010546 or lipf or ENSOTSG00005033792 or ENSOTSG00005033830

110. Acyl Coenzyme A:Cholesterol O-Acyltransferase, EC 2.3.1.26
   cholesterol + docosanoyl-CoA → cholesterol-ester-docosa + CoA  (endoplasmic reticulum)
   Genes: soat2 or soat1

111. Steryl-Ester Acylhydrolase, EC 3.1.1.13
   cholesterol-ester-docosa + H2O → behenic acid + cholesterol + H+  (endoplasmic reticulum)
   Genes: LOC112219357 or LOC112224274 or ENSOTSG00005010403 or ENSOTSG00005010546 or lipf or ENSOTSG00005033792 or ENSOTSG00005033830

112. Acyl Coenzyme A:Cholesterol O-Acyltransferase, EC 2.3.1.26
   (13Z)-docosenoyl-CoA + cholesterol → cholesterol-ester-13-docose + CoA  (endoplasmic reticulum)
   Genes: soat2 or soat1

113. Steryl-Ester Acylhydrolase, EC 3.1.1.13
   cholesterol-ester-13-docose + H2O → cholesterol + cis-erucic acid + H+  (endoplasmic reticulum)
   Genes: LOC112219357 or LOC112224274 or ENSOTSG00005010403 or ENSOTSG00005010546 or lipf or ENSOTSG00005033792 or ENSOTSG00005033830

114. Acyl Coenzyme A:Cholesterol O-Acyltransferase, EC 2.3.1.26
   (11Z)-docosenoyl-CoA + cholesterol → cholesterol-ester-11-docose + CoA  (endoplasmic reticulum)
   Genes: soat2 or soat1

115. Steryl-Ester Acylhydrolase, EC 3.1.1.13
   cholesterol-ester-11-docose + H2O → cholesterol + cis-cetoleic acid + H+  (endoplasmic reticulum)
   Genes: LOC112219357 or LOC112224274 or ENSOTSG00005010403 or ENSOTSG00005010546 or lipf or ENSOTSG00005033792 or ENSOTSG00005033830

116. Acyl Coenzyme A:Cholesterol O-Acyltransferase, EC 2.3.1.26
   cholesterol + tricosanoyl-CoA → cholesterol-ester-trico + CoA  (endoplasmic reticulum)
   Genes: soat2 or soat1

117. Steryl-Ester Acylhydrolase, EC 3.1.1.13
   cholesterol-ester-trico + H2O → cholesterol + H+ + tricosanoic acid  (endoplasmic reticulum)
   Genes: LOC112219357 or LOC112224274 or ENSOTSG00005010403 or ENSOTSG00005010546 or lipf or ENSOTSG00005033792 or ENSOTSG00005033830

118. Acyl Coenzyme A:Cholesterol O-Acyltransferase, EC 2.3.1.26
   cholesterol + tetracosanoyl-CoA → cholesterol-ester-tetraco + CoA  (endoplasmic reticulum)
   Genes: soat2 or soat1

119. Steryl-Ester Acylhydrolase, EC 3.1.1.13
   cholesterol-ester-tetraco + H2O → cholesterol + H+ + lignocerate  (endoplasmic reticulum)
   Genes: LOC112219357 or LOC112224274 or ENSOTSG00005010403 or ENSOTSG00005010546 or lipf or ENSOTSG00005033792 or ENSOTSG00005033830

120. Acyl Coenzyme A:Cholesterol O-Acyltransferase, EC 2.3.1.26
   (15Z)-tetracosenoyl-CoA + cholesterol → cholesterol-ester-15-tetra + CoA  (endoplasmic reticulum)
   Genes: soat2 or soat1

121. Steryl-Ester Acylhydrolase, EC 3.1.1.13
   cholesterol-ester-15-tetra + H2O → cholesterol + H+ + nervonic acid  (endoplasmic reticulum)
   Genes: LOC112219357 or LOC112224274 or ENSOTSG00005010403 or ENSOTSG00005010546 or lipf or ENSOTSG00005033792 or ENSOTSG00005033830

122. Acyl Coenzyme A:Cholesterol O-Acyltransferase, EC 2.3.1.26
   cholesterol + hexacosanoyl-CoA → cholesterol-ester-hexacosa + CoA  (endoplasmic reticulum)
   Genes: soat2 or soat1

123. Steryl-Ester Acylhydrolase, EC 3.1.1.13
   cholesterol-ester-hexacosa + H2O → cerotic acid + cholesterol + H+  (endoplasmic reticulum)
   Genes: LOC112219357 or LOC112224274 or ENSOTSG00005010403 or ENSOTSG00005010546 or lipf or ENSOTSG00005033792 or ENSOTSG00005033830

124. Acyl Coenzyme A:Cholesterol O-Acyltransferase, EC 2.3.1.26
   cholesterol + hexacosenoyl-CoA → cholesterol-ester-hexecose + CoA  (endoplasmic reticulum)
   Genes: soat2 or soat1

125. Steryl-Ester Acylhydrolase, EC 3.1.1.13
   cholesterol-ester-hexecose + H2O → cholesterol + H+ + ximenic acid  (endoplasmic reticulum)
   Genes: LOC112219357 or LOC112224274 or ENSOTSG00005010403 or ENSOTSG00005010546 or lipf or ENSOTSG00005033792 or ENSOTSG00005033830

126. HMR_3661, EC 2.3.1.26
   cholesterol + linolenoyl-CoA → cholesterol-ester-linolen + CoA  (endoplasmic reticulum)
   Genes: soat2 or soat1
   Evidence: PMID 2760547, 7822296, 9242919

127. HMR_3720, EC 3.1.1.13
   cholesterol-ester-linolen + H2O → cholesterol + H+ + linolenate  (endoplasmic reticulum)
   Genes: LOC112219357 or LOC112224274 or ENSOTSG00005010403 or ENSOTSG00005010546 or lipf or ENSOTSG00005033792 or ENSOTSG00005033830
   Evidence: PMID 11230747, 8112342

128. Acyl Coenzyme A:Cholesterol O-Acyltransferase, EC 2.3.1.26
   (6Z,9Z,12Z,15Z)-octadecatetraenoyl-CoA + cholesterol → cholesterol-ester-6,9,12,15-octa + CoA  (endoplasmic reticulum)
   Genes: soat2 or soat1

129. Steryl-Ester Acylhydrolase, EC 3.1.1.13
   cholesterol-ester-6,9,12,15-octa + H2O → cholesterol + H+ + stearidonic acid  (endoplasmic reticulum)
   Genes: LOC112219357 or LOC112224274 or ENSOTSG00005010403 or ENSOTSG00005010546 or lipf or ENSOTSG00005033792 or ENSOTSG00005033830

130. Acyl Coenzyme A:Cholesterol O-Acyltransferase, EC 2.3.1.26
   (8Z,11Z,14Z,17Z)-eicosatetraenoyl-CoA + cholesterol → cholesterol-ester-8,11,14,17-eico + CoA  (endoplasmic reticulum)
   Genes: soat2 or soat1

131. Steryl-Ester Acylhydrolase, EC 3.1.1.13
   cholesterol-ester-8,11,14,17-eico + H2O → cholesterol + H+ + omega-3-arachidonic acid  (endoplasmic reticulum)
   Genes: LOC112219357 or LOC112224274 or ENSOTSG00005010403 or ENSOTSG00005010546 or lipf or ENSOTSG00005033792 or ENSOTSG00005033830

132. Acyl Coenzyme A:Cholesterol O-Acyltransferase, EC 2.3.1.26
   (5Z,8Z,11Z,14Z,17Z)-eicosapentaenoyl-CoA + cholesterol → cholesterol-ester-5,8,11,14,17-eico + CoA  (endoplasmic reticulum)
   Genes: soat2 or soat1

133. Steryl-Ester Acylhydrolase, EC 3.1.1.13
   cholesterol-ester-5,8,11,14,17-eico + H2O → cholesterol + EPA + H+  (endoplasmic reticulum)
   Genes: LOC112219357 or LOC112224274 or ENSOTSG00005010403 or ENSOTSG00005010546 or lipf or ENSOTSG00005033792 or ENSOTSG00005033830

134. Acyl Coenzyme A:Cholesterol O-Acyltransferase, EC 2.3.1.26
   (7Z,10Z,13Z,16Z,19Z)-docosapentaenoyl-CoA + cholesterol → cholesterol-ester-7,10,13,16,19-docosa + CoA  (endoplasmic reticulum)
   Genes: soat2 or soat1

135. Steryl-Ester Acylhydrolase, EC 3.1.1.13
   cholesterol-ester-7,10,13,16,19-docosa + H2O → cholesterol + DPA + H+  (endoplasmic reticulum)
   Genes: LOC112219357 or LOC112224274 or ENSOTSG00005010403 or ENSOTSG00005010546 or lipf or ENSOTSG00005033792 or ENSOTSG00005033830

136. Acyl Coenzyme A:Cholesterol O-Acyltransferase, EC 2.3.1.26
   (9Z,12Z,15Z,18Z,21Z)-tetracosapentaenoyl-CoA + cholesterol → cholesterol-ester-9,12,15,18,21-tetra + CoA  (endoplasmic reticulum)
   Genes: soat2 or soat1

137. Steryl-Ester Acylhydrolase, EC 3.1.1.13
   cholesterol-ester-9,12,15,18,21-tetra + H2O → (9Z,12Z,15Z,18Z,21Z)-TPA + cholesterol + H+  (endoplasmic reticulum)
   Genes: LOC112219357 or LOC112224274 or ENSOTSG00005010403 or ENSOTSG00005010546 or lipf or ENSOTSG00005033792 or ENSOTSG00005033830

138. Acyl Coenzyme A:Cholesterol O-Acyltransferase, EC 2.3.1.26
   (6Z,9Z,12Z,15Z,18Z,21Z)-tetracosahexaenoyl-CoA + cholesterol → cholesterol-ester-6,9,12,15,18,21-tetra + CoA  (endoplasmic reticulum)
   Genes: soat2 or soat1

139. Steryl-Ester Acylhydrolase, EC 3.1.1.13
   cholesterol-ester-6,9,12,15,18,21-tetra + H2O → (6Z,9Z,12Z,15Z,18Z,21Z)-THA + cholesterol + H+  (endoplasmic reticulum)
   Genes: LOC112219357 or LOC112224274 or ENSOTSG00005010403 or ENSOTSG00005010546 or lipf or ENSOTSG00005033792 or ENSOTSG00005033830

140. Acyl Coenzyme A:Cholesterol O-Acyltransferase, EC 2.3.1.26
   (4Z,7Z,10Z,13Z,16Z,19Z)-docosahexaenoyl-CoA + cholesterol → cholesterol-ester-4,7,10,13,16,19-doco + CoA  (endoplasmic reticulum)
   Genes: soat2 or soat1

141. Steryl-Ester Acylhydrolase, EC 3.1.1.13
   cholesterol-ester-4,7,10,13,16,19-doco + H2O → cholesterol + DHA + H+  (endoplasmic reticulum)
   Genes: LOC112219357 or LOC112224274 or ENSOTSG00005010403 or ENSOTSG00005010546 or lipf or ENSOTSG00005033792 or ENSOTSG00005033830

142. Acyl Coenzyme A:Cholesterol O-Acyltransferase, EC 2.3.1.26
   (11Z,14Z,17Z)-eicosatrienoyl-CoA + cholesterol → cholesterol-ester-11,14,17-eico + CoA  (endoplasmic reticulum)
   Genes: soat2 or soat1

143. Steryl-Ester Acylhydrolase, EC 3.1.1.13
   cholesterol-ester-11,14,17-eico + H2O → (11Z,14Z,17Z)-eicosatrienoic acid + cholesterol + H+  (endoplasmic reticulum)
   Genes: LOC112219357 or LOC112224274 or ENSOTSG00005010403 or ENSOTSG00005010546 or lipf or ENSOTSG00005033792 or ENSOTSG00005033830

144. Acyl Coenzyme A:Cholesterol O-Acyltransferase, EC 2.3.1.26
   13,16,19-docosatrienoyl-CoA + cholesterol → cholesterol-ester-13,16,19-doco + CoA  (endoplasmic reticulum)
   Genes: soat2 or soat1

145. Steryl-Ester Acylhydrolase, EC 3.1.1.13
   cholesterol-ester-13,16,19-doco + H2O → 13,16,19-docosatrienoic acid + cholesterol + H+  (endoplasmic reticulum)
   Genes: LOC112219357 or LOC112224274 or ENSOTSG00005010403 or ENSOTSG00005010546 or lipf or ENSOTSG00005033792 or ENSOTSG00005033830

146. HMR_3671, EC 2.3.1.26
   10,13,16,19-docosatetraenoyl-CoA + cholesterol → cholesterol-ester-10,13,16,19-docosa + CoA  (endoplasmic reticulum)
   Genes: soat2 or soat1

147. HMR_3672, EC 2.3.1.26
   12,15,18,21-tetracosatetraenoyl-CoA + cholesterol → cholesterol-ester-12,15,18,21-tetracosa + CoA  (endoplasmic reticulum)
   Genes: soat2 or soat1

148. HMR_3731, EC 3.1.1.13
   cholesterol-ester-12,15,18,21-tetracosa + H2O → 12,15,18,21-tetracosatetraenoic acid + cholesterol + H+  (endoplasmic reticulum)
   Genes: LOC112219357 or LOC112224274 or ENSOTSG00005010403 or ENSOTSG00005010546 or lipf or ENSOTSG00005033792 or ENSOTSG00005033830

149. HMR_3673, EC 2.3.1.26
   cholesterol + linoleoyl-CoA → cholesterol-ester-lin + CoA  (endoplasmic reticulum)
   Genes: soat2 or soat1
   Evidence: PMID 2760547, 7822296, 9242919

150. HMR_3732, EC 3.1.1.13
   cholesterol-ester-lin + H2O → cholesterol + H+ + linoleate  (endoplasmic reticulum)
   Genes: LOC112219357 or LOC112224274 or ENSOTSG00005010403 or ENSOTSG00005010546 or lipf or ENSOTSG00005033792 or ENSOTSG00005033830
   Evidence: PMID 11230747, 8112342

151. HMR_3674, EC 2.3.1.26
   cholesterol + gamma-linolenoyl-CoA → cholesterol-ester-gamma-lin + CoA  (endoplasmic reticulum)
   Genes: soat2 or soat1
   Evidence: PMID 2760547, 7822296, 9242919

152. HMR_3733, EC 3.1.1.13
   cholesterol-ester-gamma-lin + H2O → cholesterol + gamma-linolenate + H+  (endoplasmic reticulum)
   Genes: LOC112219357 or LOC112224274 or ENSOTSG00005010403 or ENSOTSG00005010546 or lipf or ENSOTSG00005033792 or ENSOTSG00005033830
   Evidence: PMID 11230747, 8112342

153. Acyl Coenzyme A:Cholesterol O-Acyltransferase, EC 2.3.1.26
   cholesterol + dihomo-gamma-linolenoyl-CoA → cholesterol-ester-dihomo-gamma + CoA  (endoplasmic reticulum)
   Genes: soat2 or soat1

154. Steryl-Ester Acylhydrolase, EC 3.1.1.13
   cholesterol-ester-dihomo-gamma + H2O → cholesterol + dihomo-gamma-linolenate + H+  (endoplasmic reticulum)
   Genes: LOC112219357 or LOC112224274 or ENSOTSG00005010403 or ENSOTSG00005010546 or lipf or ENSOTSG00005033792 or ENSOTSG00005033830

155. HMR_3676, EC 2.3.1.26
   arachidonyl-CoA + cholesterol → cholesterol-ester-arach + CoA  (endoplasmic reticulum)
   Genes: soat2 or soat1
   Evidence: PMID 2760547, 7822296, 9242919

156. HMR_3735, EC 3.1.1.13
   cholesterol-ester-arach + H2O → arachidonate + cholesterol + H+  (endoplasmic reticulum)
   Genes: LOC112219357 or LOC112224274 or ENSOTSG00005010403 or ENSOTSG00005010546 or lipf or ENSOTSG00005033792 or ENSOTSG00005033830
   Evidence: PMID 11230747, 8112342

157. Acyl Coenzyme A:Cholesterol O-Acyltransferase, EC 2.3.1.26
   (7Z,10Z,13Z,16Z)-docosatetraenoyl-CoA + cholesterol → cholesterol-ester-7,10,13,16-docosa + CoA  (endoplasmic reticulum)
   Genes: soat2 or soat1

158. Steryl-Ester Acylhydrolase, EC 3.1.1.13
   cholesterol-ester-7,10,13,16-docosa + H2O → adrenic acid + cholesterol + H+  (endoplasmic reticulum)
   Genes: LOC112219357 or LOC112224274 or ENSOTSG00005010403 or ENSOTSG00005010546 or lipf or ENSOTSG00005033792 or ENSOTSG00005033830

159. Acyl Coenzyme A:Cholesterol O-Acyltransferase, EC 2.3.1.26
   (9Z,12Z,15Z,18Z)-tetracosatetraenoyl-CoA + cholesterol → cholesterol-ester-9,12,15,18-tetraco + CoA  (endoplasmic reticulum)
   Genes: soat2 or soat1

160. Steryl-Ester Acylhydrolase, EC 3.1.1.13
   cholesterol-ester-9,12,15,18-tetraco + H2O → (9Z,12Z,15Z,18Z)-TTA + cholesterol + H+  (endoplasmic reticulum)
   Genes: LOC112219357 or LOC112224274 or ENSOTSG00005010403 or ENSOTSG00005010546 or lipf or ENSOTSG00005033792 or ENSOTSG00005033830

161. Acyl Coenzyme A:Cholesterol O-Acyltransferase, EC 2.3.1.26
   (6Z,9Z,12Z,15Z,18Z)-tetracosapentaenoyl-CoA + cholesterol → cholesterol-ester-6,9,12,15,18-tetraco + CoA  (endoplasmic reticulum)
   Genes: soat2 or soat1

162. Steryl-Ester Acylhydrolase, EC 3.1.1.13
   cholesterol-ester-6,9,12,15,18-tetraco + H2O → (6Z,9Z,12Z,15Z,18Z)-TPA + cholesterol + H+  (endoplasmic reticulum)
   Genes: LOC112219357 or LOC112224274 or ENSOTSG00005010403 or ENSOTSG00005010546 or lipf or ENSOTSG00005033792 or ENSOTSG00005033830

163. Acyl Coenzyme A:Cholesterol O-Acyltransferase, EC 2.3.1.26
   (4Z,7Z,10Z,13Z,16Z)-docosapentaenoyl-CoA + cholesterol → cholesterol-ester-4,7,10,13,16-docosa + CoA  (endoplasmic reticulum)
   Genes: soat2 or soat1

164. Steryl-Ester Acylhydrolase, EC 3.1.1.13
   cholesterol-ester-4,7,10,13,16-docosa + H2O → (4Z,7Z,10Z,13Z,16Z)-DPA + cholesterol + H+  (endoplasmic reticulum)
   Genes: LOC112219357 or LOC112224274 or ENSOTSG00005010403 or ENSOTSG00005010546 or lipf or ENSOTSG00005033792 or ENSOTSG00005033830

165. Acyl Coenzyme A:Cholesterol O-Acyltransferase, EC 2.3.1.26
   (11Z,14Z)-eicosadienoyl-CoA + cholesterol → cholesterol-ester-11,14-eicosa + CoA  (endoplasmic reticulum)
   Genes: soat2 or soat1

166. Steryl-Ester Acylhydrolase, EC 3.1.1.13
   cholesterol-ester-11,14-eicosa + H2O → (11Z,14Z)-eicosadienoic acid + cholesterol + H+  (endoplasmic reticulum)
   Genes: LOC112219357 or LOC112224274 or ENSOTSG00005010403 or ENSOTSG00005010546 or lipf or ENSOTSG00005033792 or ENSOTSG00005033830

167. Acyl Coenzyme A:Cholesterol O-Acyltransferase, EC 2.3.1.26
   (13Z,16Z)-docosadienoyl-CoA + cholesterol → cholesterol-ester-13,16-docosa + CoA  (endoplasmic reticulum)
   Genes: soat2 or soat1

168. Steryl-Ester Acylhydrolase, EC 3.1.1.13
   cholesterol-ester-13,16-docosa + H2O → (13Z,16Z)-docosadienoic acid + cholesterol + H+  (endoplasmic reticulum)
   Genes: LOC112219357 or LOC112224274 or ENSOTSG00005010403 or ENSOTSG00005010546 or lipf or ENSOTSG00005033792 or ENSOTSG00005033830

169. HMR_3683, EC 2.3.1.26
   10,13,16-docosatrienoyl-CoA + cholesterol → cholesterol-ester-10,13,16-docosa + CoA  (endoplasmic reticulum)
   Genes: soat2 or soat1

170. HMR_3742, EC 3.1.1.13
   cholesterol-ester-10,13,16-docosa + H2O → 10,13,16-docosatriynoic acid + cholesterol + H+  (endoplasmic reticulum)
   Genes: LOC112219357 or LOC112224274 or ENSOTSG00005010403 or ENSOTSG00005010546 or lipf or ENSOTSG00005033792 or ENSOTSG00005033830

171. HMR_3539, EC 3.1.1.13
   cholesterol-ester-tridec + H2O → cholesterol + H+ + tridecylic acid  (lysosome)
   Genes: LOC112219357 or LOC112224274 or ENSOTSG00005010403 or ENSOTSG00005010546 or lipf or ENSOTSG00005033792 or ENSOTSG00005033830

172. HMR_3544, EC 3.1.1.13
   cholesterol-ester-penta + H2O → cholesterol + H+ + pentadecylic acid  (lysosome)
   Genes: LOC112219357 or LOC112224274 or ENSOTSG00005010403 or ENSOTSG00005010546 or lipf or ENSOTSG00005033792 or ENSOTSG00005033830

173. HMR_3545, EC 3.1.1.13
   cholesterol-ester-palm + H2O → cholesterol + H+ + palmitate  (lysosome)
   Genes: LOC112219357 or LOC112224274 or ENSOTSG00005010403 or ENSOTSG00005010546 or lipf or ENSOTSG00005033792 or ENSOTSG00005033830
   Evidence: PMID 11230747, 8112342

174. HMR_3547, EC 3.1.1.13
   cholesterol-ester-palmn + H2O → cholesterol + H+ + palmitolate  (lysosome)
   Genes: LOC112219357 or LOC112224274 or ENSOTSG00005010403 or ENSOTSG00005010546 or lipf or ENSOTSG00005033792 or ENSOTSG00005033830

175. HMR_3551, EC 3.1.1.13
   cholesterol-ester-stea + H2O → cholesterol + H+ + stearate  (lysosome)
   Genes: LOC112219357 or LOC112224274 or ENSOTSG00005010403 or ENSOTSG00005010546 or lipf or ENSOTSG00005033792 or ENSOTSG00005033830
   Evidence: PMID 11230747, 8112342

176. HMR_3552, EC 3.1.1.13
   cholesterol-ester-ol + H2O → cholesterol + H+ + oleate  (lysosome)
   Genes: LOC112219357 or LOC112224274 or ENSOTSG00005010403 or ENSOTSG00005010546 or lipf or ENSOTSG00005033792 or ENSOTSG00005033830
   Evidence: PMID 11230747, 8112342

177. HMR_3558, EC 3.1.1.13
   cholesterol-ester-nanode + H2O → cholesterol + H+ + nonadecylic acid  (lysosome)
   Genes: LOC112219357 or LOC112224274 or ENSOTSG00005010403 or ENSOTSG00005010546 or lipf or ENSOTSG00005033792 or ENSOTSG00005033830

178. HMR_3569, EC 3.1.1.13
   cholesterol-ester-trico + H2O → cholesterol + H+ + tricosanoic acid  (lysosome)
   Genes: LOC112219357 or LOC112224274 or ENSOTSG00005010403 or ENSOTSG00005010546 or lipf or ENSOTSG00005033792 or ENSOTSG00005033830

179. HMR_3570, EC 3.1.1.13
   cholesterol-ester-tetraco + H2O → cholesterol + H+ + lignocerate  (lysosome)
   Genes: LOC112219357 or LOC112224274 or ENSOTSG00005010403 or ENSOTSG00005010546 or lipf or ENSOTSG00005033792 or ENSOTSG00005033830